Organism: Eragrostis curvula
Source: MapMan bin assignment (PLAZA 5.0)

Genes assigned to this bin (1):
- EJB05_25341

MapMan bin: Coenzyme metabolism > NAD/NADP biosynthesis > de-novo pathway > aspartate oxidase
Identifier: 7.9.1.1
Parent bin: Coenzyme metabolism > NAD/NADP biosynthesis > de-novo pathway
